Organism: Paraburkholderia monticola. Proteins placed by automatic annotation (unreviewed entries).

Sub-pathway: GMP from XMP (L-Gln route)
Step 1 of 1: GMP synthase (glutamine-hydrolyzing) (EC 6.3.5.2). Genes: guaA (CI15_18565, A0A149PN23)
  XMP + L-glutamine + ATP + H2O = GMP + L-glutamate + AMP + diphosphate + 2 H(+) [RHEA:11680]

Pathway: GMP biosynthesis (purine metabolism) in Paraburkholderia monticola.
